Novobiocin biosynthesis - Vibrio chaetopteri
KEGG pathway vck00401
Organism: Vibrio chaetopteri (Prokaryotes > Bacteria > other Gammaproteobacteria > Vibrio)
Derived from the reference map by orthology, which does not show that the pathway is active here.
Class: Metabolism > Biosynthesis of other secondary metabolites

[Reactions]
  L-Tyrosine <=> 3-(4-Hydroxyphenyl)pyruvate. L-Tyrosine + 2-Oxoglutarate <=> 3-(4-Hydroxyphenyl)pyruvate + L-Glutamate (R00734, EC 2.6.1.57, 2.6.1.9). Catalysed by histidinol-phosphate aminotransferase: hisC (PG915_11105); aromatic-amino-acid transaminase: PG915_07110, PG915_22495.
  Prephenate => 3-(4-Hydroxyphenyl)pyruvate. Prephenate + NAD+ <=> 3-(4-Hydroxyphenyl)pyruvate + CO2 + NADH + H+ (R01728, EC 1.3.1.12). Catalysed by chorismate mutase / prephenate dehydrogenase: tyrA (PG915_03515).
